Organism: Tarenaya hassleriana
Source: PlantRegMap
Method: promoter motif matches that lie in conserved elements or pass the FunTFBS conservation filter

Targets with a functional binding site (FunTFBS) (50):
LOC104799605, LOC104800657, LOC104800859, LOC104800862, LOC104801204, LOC104801372, LOC104802887, LOC104803324, LOC104806473, LOC104806561, LOC104806762, LOC104807131, LOC104807549, LOC104808059, LOC104809208, LOC104809977, LOC104810870, LOC104811723, LOC104811909, LOC104813007, LOC104813009, LOC104813345, LOC104813970, LOC104814494, LOC104814545,
LOC104814972, LOC104815353, LOC104816410, LOC104817195, LOC104817524, LOC104817573, LOC104817854, LOC104817944, LOC104817980, LOC104819014, LOC104819039, LOC104819382, LOC104821244, LOC104821849, LOC104822404, LOC104822463, LOC104822830, LOC104823966, LOC104824279, LOC104825838, LOC104825841, LOC104825853, LOC104825974, LOC104826413, LOC104827207

Targets with a motif in a conserved element (67):
LOC104798794, LOC104799257, LOC104799284, LOC104799438, LOC104800092, LOC104800138, LOC104801609, LOC104802364, LOC104802435, LOC104802706, LOC104803622, LOC104803641, LOC104803935, LOC104803963, LOC104804690, LOC104805080, LOC104805493, LOC104805624, LOC104806156, LOC104806542, LOC104806662, LOC104806872, LOC104807950, LOC104808066, LOC104808499,
LOC104809072, LOC104809839, LOC104809983, LOC104810143, LOC104810820, LOC104811230, LOC104811444, LOC104811586, LOC104811777, LOC104812126, LOC104812886, LOC104813168, LOC104813421, LOC104814088, LOC104816177, LOC104817194, LOC104817404, LOC104817671, LOC104818696, LOC104820488, LOC104820610, LOC104821340, LOC104821665, LOC104822037, LOC104822419,
LOC104822587, LOC104822886, LOC104823358, LOC104823611, LOC104824329, LOC104824847, LOC104824951, LOC104825206, LOC104825333, LOC104825633, LOC104826002, LOC104826523, LOC104826656, LOC104826983, LOC104827059, LOC104827060, TRNAV-CAC

Regulon: LOC104809486 targets
Product: WRKY transcription factor 6-like
